Organism: Fragaria vesca

Inferred computationally, by protein orthology, from the curated rice pathway; names of forms and residue numbers follow that pathway's proteins.

Steps (the source gives no order):

1. 9-cis-10'-apo-beta-carotenal [plastid stroma]->(2E,4E,6E)-7-hydroxy-4-methylhepta-2,4,6-trienal [plastid stroma]
Equation: 9-cis-10'-apo-beta-carotenal + 2 O2 → (2E,4E,6E)-7-hydroxy-4-methylhepta-2,4,6-trienal + carlactone
Location: plastid stroma
Enzyme or catalyst: mrna08839.1-v1.0-hybrid, oxidoreductase activity, acting on single donors with incorporation of molecular oxygen, incorporation of two atoms of oxygen (EC 1.13.11)

2. carlactone [cytosol]->strigolactone [cytosol]
Equation: carlactone → strigolactone
Location: cytosol
Enzyme or catalyst: Homologues of MAX1-like (LOC_Os01g50580), oxidoreductase activity, acting on paired donors, with incorporation or reduction of molecular oxygen, NAD(P)H as one donor, and incorporation of one atom of oxygen (EC 1.14.13)
Where:
  Homologues of MAX1-like (LOC_Os01g50580) = any of mrna02708.1-v1.0-hybrid, mrna02706.1-v1.0-hybrid

Members (3): mrna02706.1-v1.0-hybrid, mrna02708.1-v1.0-hybrid, mrna08839.1-v1.0-hybrid

Name of the pathway: Strigolactone biosynthesis
Plant Reactome R-FVE-5367729; GO: strigolactone biosynthetic process (GO:1901601)

Parent pathway: Hormone signaling, transport, and metabolism; Strigolactone signaling